Pentose phosphate pathway in Velocimicrobium porci

Class: Carbohydrate degradation. Proteins placed by automatic annotation (unreviewed entries).

Sub-pathway: D-glyceraldehyde 3-phosphate and beta-D-fructose 6-phosphate from D-ribose 5-phosphate and D-xylulose 5-phosphate (non-oxidative stage)
Step 2 of 3: transaldolase (EC 2.2.1.2). Genes: fsa (FYJ58_08625, A0A6L5XYI7)
  D-sedoheptulose 7-phosphate + D-glyceraldehyde 3-phosphate = D-erythrose 4-phosphate + beta-D-fructose 6-phosphate [RHEA:17053]
